Urate degradation in Planotetraspora thailandica

Class: Purine metabolism. Proteins placed by automatic annotation (unreviewed entries).

Sub-pathway: (S)-allantoin from urate
Step 1 of 3: factor independent urate hydroxylase (EC 1.7.3.3). Genes: Pth03_22410 (A0A8J3UYF4)
  urate + O2 + H2O = 5-hydroxyisourate + H2O2 [RHEA:21368]
